MapMan bin: Cytoskeleton organisation > microtubular network
Species: Brassica rapa
Database: MapMan bin assignment (PLAZA 5.0)
Identifier: 20.1
Parent bin: Cytoskeleton organisation
Child terms with annotated genes: Cytoskeleton organisation > microtubular network > alpha-beta-Tubulin heterodimer (24); Cytoskeleton organisation > microtubular network > microtubule Tubulin heterodimer formation (37); Cytoskeleton organisation > microtubular network > Kinesin microtubule-based motor protein activities (80); Cytoskeleton organisation > microtubular network > microtubule dynamics (46)

Cytoskeleton organisation > microtubular network > alpha-beta-Tubulin heterodimer (24):
BraA01t01175Z, BraA01t02515Z, BraA02t05531Z, BraA02t05532Z, BraA02t07874Z, BraA03t10279Z, BraA03t14329Z, BraA04t17799Z, BraA05t20034Z, BraA05t20498Z, BraA05t20944Z, BraA06t23550Z, BraA06t25143Z, BraA06t25646Z, BraA06t25894Z, BraA06t26394Z, BraA06t27599Z, BraA07t31665Z, BraA08t32372Z, BraA08t33479Z, BraA09t37705Z, BraA10t44069Z, BraA10t44070Z, BraA10t44621Z

Cytoskeleton organisation > microtubular network > microtubule Tubulin heterodimer formation (37):
- BraA01t00690Z
- BraA01t02282Z
- BraA02t04889Z
- BraA02t05401Z
- BraA02t07362Z
- BraA03t10156Z
- BraA03t11104Z
- BraA03t11543Z
- BraA03t11678Z
- BraA03t13914Z
- BraA03t14759Z
- BraA03t15069Z
- BraA04t17035Z
- BraA04t17450Z
- BraA04t18609Z
- BraA04t18783Z
- BraA05t19413Z
- BraA05t20202Z
- BraA05t20906Z
- BraA05t22592Z
- BraA06t23497Z
- BraA06t25067Z
- BraA06t25600Z
- BraA06t26827Z
- BraA06t26889Z
- BraA07t29742Z
- BraA07t30607Z
- BraA07t31513Z
- BraA09t36055Z
- BraA09t39866Z
- BraA09t40136Z
- BraA09t40793Z
- BraA09t41053Z
- BraA10t44239Z
- BraA10t44257Z
- BraA10t45012Z
- BraA10t45077Z

Cytoskeleton organisation > microtubular network > Kinesin microtubule-based motor protein activities (80):
BraA01t00020Z BraA01t01488Z BraA01t01787Z BraA01t02568Z BraA01t02616Z BraA01t03262Z BraA01t03829Z BraA01t03862Z BraA02t04888Z BraA02t06082Z BraA02t06835Z BraA02t07738Z BraA02t08699Z BraA02t08843Z BraA02t09076Z BraA02t09381Z BraA03t09454Z BraA03t09798Z BraA03t12743Z BraA03t13312Z BraA03t13788Z BraA03t13925Z BraA03t14044Z BraA04t16464Z BraA04t17089Z
BraA04t17248Z BraA04t17733Z BraA04t18264Z BraA04t18334Z BraA05t19039Z BraA05t19918Z BraA05t21894Z BraA05t22066Z BraA05t22167Z BraA05t22527Z BraA05t22674Z BraA06t23234Z BraA06t24105Z BraA06t24566Z BraA06t24571Z BraA06t24586Z BraA06t24874Z BraA06t25310Z BraA06t25589Z BraA06t25778Z BraA06t26155Z BraA06t26400Z BraA06t26639Z BraA06t26869Z BraA06t27737Z
BraA06t27748Z BraA07t28663Z BraA07t29332Z BraA07t29478Z BraA07t30603Z BraA07t31399Z BraA07t31521Z BraA08t32111Z BraA08t34340Z BraA08t34393Z BraA08t35388Z BraA09t36061Z BraA09t36172Z BraA09t36197Z BraA09t36319Z BraA09t36670Z BraA09t37030Z BraA09t37183Z BraA09t37442Z BraA09t38129Z BraA09t39799Z BraA09t39881Z BraA09t40238Z BraA09t41131Z BraA09t41217Z
BraA09t41223Z BraA09t41368Z BraA09t42271Z BraA10t43292Z BraA10t45360Z

Cytoskeleton organisation > microtubular network > microtubule dynamics (46):
- BraA01t00569Z
- BraA01t01004Z
- BraA01t01412Z
- BraA01t01776Z
- BraA01t03325Z
- BraA01t04630Z
- BraA02t05282Z
- BraA02t06634Z
- BraA02t06951Z
- BraA02t09166Z
- BraA03t11232Z
- BraA03t12176Z
- BraA03t12548Z
- BraA03t13286Z
- BraA03t14226Z
- BraA03t15180Z
- BraA04t16570Z
- BraA05t19934Z
- BraA05t20305Z
- BraA05t20895Z
- BraA05t21441Z
- BraA05t22340Z
- BraA05t22963Z
- BraA05t23019Z
- BraA06t23776Z
- BraA06t25075Z
- BraA06t25872Z
- BraA06t26717Z
- BraA07t29392Z
- BraA07t31295Z
- BraA07t31820Z
- BraA08t32708Z
- BraA08t33372Z
- BraA08t33586Z
- BraA08t33781Z
- BraA08t34732Z
- BraA09t36594Z
- BraA09t38047Z
- BraA09t38230Z
- BraA09t39596Z
- BraA09t40099Z
- BraA09t41920Z
- BraA10t44403Z
- BraSC181t45800Z
- BraSC37t46170Z
- BraSC45t46225Z
